Organism: Pseudohalioglobus lutimaris. Proteins placed by automatic annotation (unreviewed entries).

Sub-pathway: GDP-alpha-D-mannose from alpha-D-mannose 1-phosphate (GTP route)
Step 1 of 1: mannose-1-phosphate guanylyltransferase (EC 2.7.7.13). Genes: C0039_16790 (A0A2N5WZB2)
  alpha-D-mannose 1-phosphate + GTP + H(+) = GDP-alpha-D-mannose + diphosphate [RHEA:15229]

Pathway: GDP-alpha-D-mannose biosynthesis (nucleotide-sugar biosynthesis) in Pseudohalioglobus lutimaris.
